Porphyrin metabolism - Wolffia australiana
KEGG pathway wau00860
Organism: Wolffia australiana (Eukaryotes > Plants > Monocots > Alismatales)
Derived from the reference map by orthology, which does not show that the pathway is active here.
Only part of this genome's gene assignments is listed here.
Class: Metabolism > Metabolism of cofactors and vitamins

## Reactions
* L-Glutamate => L-Glutamyl-tRNA(Glu). tRNA(Glu) + L-Glutamate + ATP <=> L-Glutamyl-tRNA(Glu) + Diphosphate + AMP (R05578, EC 6.1.1.17). Catalysed by glutamyl-tRNA synthetase: ERS (144704244).
* L-Glutamyl-tRNA(Glu) => (S)-4-Amino-5-oxopentanoate. L-Glutamyl-tRNA(Glu) + NADPH + H+ <=> (S)-4-Amino-5-oxopentanoate + tRNA(Glu) + NADP+ (R04109, EC 1.2.1.70). Catalysed by glutamyl-tRNA reductase: LOC144702466 (144702466), LOC144711599 (144711599).
* Chlorophyll a => Chlorophyllide. Chlorophyll a + H2O <=> Chlorophyllide + Phytol (R05618, EC 3.1.1.14). Catalysed by chlorophyllase: LOC144702776 (144702776).
* Chlorophyllide => Pheophorbide a. Chlorophyllide + 2 H+ <=> Pheophorbide a + Magnesium cation (R09033, EC 4.99.1.10). Catalysed by magnesium dechelatase: LOC144706182 (144706182), LOC144711791 (144711791).
* Chlorophyll b => Chlorophyllide b. Chlorophyll b + H2O <=> Chlorophyllide b + Phytol (R09068, EC 3.1.1.14). Catalysed by chlorophyllase: LOC144702776.
* 7(1)-Hydroxychlorophyll a => Chlorophyll a. 7(1)-Hydroxychlorophyll a + 2 Reduced ferredoxin + 2 H+ <=> Chlorophyll a + 2 Oxidized ferredoxin + H2O (R09071, EC 1.17.7.2). Catalysed by 7-hydroxymethyl chlorophyll a reductase: HCAR (144710100).
* Chlorophyll a => Pheophytin a. Chlorophyll a + 2 H+ <=> Pheophytin a + Magnesium cation (R08584, EC 4.99.1.10). Catalysed by magnesium dechelatase: LOC144706182, LOC144711791.
